A KEGG organism pathway
Organism: Arcobacter sp. L (Prokaryotes > Bacteria > Campylobacterota > Arcobacter)
Genes are placed on KEGG's reference pathway by orthology. The organism may not use every step.

Interactions and regulation (reference wiring, genes placed by orthology):
ABLL_1520 [cheA] activates ABLL_1352 [cheY]/ABLL_1519 [cheY]/ABLL_2399 [cheY], ABLL_1523 [cheB] and ABLL_0764 [cheV] by phosphorylation.
ABLL_1523 [cheB] activates and inhibits ABLL_0075 [mcp] group (ABLL_0075 [mcp], ABLL_0728 [mcp], ABLL_0735 [mcp], ABLL_0963 [mcp], ABLL_1014 [mcp], ABLL_1015 [mcp], ABLL_1016 [mcp], ABLL_1017 [mcp], ABLL_1100 [mcp], ABLL_1212 [mcp], ABLL_1474 [mcp], ABLL_1636 [mcp], ABLL_1814 [mcp], ABLL_2209 [mcp], ABLL_2212 [mcp], ABLL_2235 [mcp], ABLL_2237 [mcp], ABLL_2416 [mcp], ABLL_2424 [mcp], ABLL_2463 [mcp], ABLL_2784 [mcp], ABLL_2815 [mcp]) by demethylation.
ABLL_0075 [mcp] group activates the complex of ABLL_0568 [cheW] + ABLL_1520 [cheA].
ABLL_1352 [cheY]/ABLL_1519 [cheY]/ABLL_2399 [cheY] acts indirectly on the complex of ABLL_2385 [fliN]/ABLL_2392 [fliN] + ABLL_0336 [fliM] + ABLL_2394 [fliG].
ABLL_1352 [cheY]/ABLL_1519 [cheY]/ABLL_2399 [cheY] dissociates from ABLL_1351 [cheC].
ABLL_1351 [cheC] binds ABLL_1522 [cheD].
ABLL_1522 [cheD] activates ABLL_0075 [mcp] group.
The complex of ABLL_2385 [fliN]/ABLL_2392 [fliN] + ABLL_0336 [fliM] + ABLL_2394 [fliG] acts indirectly on the complex of ABLL_1338 [motA]/ABLL_2384 [motA] + ABLL_1339 [motB]/ABLL_2383 [motB].
ABLL_1521 [cheR] activates and inhibits ABLL_0075 [mcp] group by methylation.
ABLL_2385 [fliN]/ABLL_2392 [fliN] inhibits ABLL_1352 [cheY]/ABLL_1519 [cheY]/ABLL_2399 [cheY] by dephosphorylation.
D-Ribose activates ABLL_1399 [rbsB].

Genes:
ABLL_0075: methyl-accepting chemotaxis protein [K03406]
ABLL_0728: methyl-accepting chemotaxis protein [K03406]
ABLL_0735: methyl-accepting chemotaxis protein [K03406]
ABLL_0963: methyl-accepting chemotaxis protein [K03406]
ABLL_1014: methyl-accepting chemotaxis protein [K03406]
ABLL_1015: methyl-accepting chemotaxis protein [K03406]
ABLL_1016: methyl-accepting chemotaxis protein [K03406]
ABLL_1017: methyl-accepting chemotaxis protein [K03406]
ABLL_1100: methyl-accepting chemotaxis protein [K03406]
ABLL_1212: methyl-accepting chemotaxis protein [K03406]
ABLL_1474: methyl-accepting chemotaxis protein [K03406]
ABLL_1636: methyl-accepting chemotaxis protein [K03406]
ABLL_1814: methyl-accepting chemotaxis protein [K03406]
ABLL_2209: methyl-accepting chemotaxis protein [K03406]
ABLL_2212: methyl-accepting chemotaxis protein [K03406]
ABLL_2235: methyl-accepting chemotaxis protein [K03406]
ABLL_2237: conserved hypothetical protein [K03406]
ABLL_2416: methyl-accepting chemotaxis protein [K03406]
ABLL_2424: methyl-accepting chemotaxis protein [K03406]
ABLL_2463: methyl-accepting chemotaxis protein [K03406]
ABLL_2784: methyl-accepting chemotaxis protein [K03406]
ABLL_2815: methyl-accepting chemotaxis protein [K03406]
ABLL_1399: ABC transporter substrate binding component [K10439]
ABLL_1520: chemotaxis protein CheA [K03407; EC 2.7.13.3]
ABLL_0568: chemotaxis protein CheW [K03408]
ABLL_1352: two-component response regulator [K03413]
ABLL_1519: chemotaxis protein CheY [K03413]
ABLL_2399: chemotaxis protein CheY [K03413]
ABLL_1351: inhibitor of MCP methylation [K03410]
ABLL_1523: protein-glutamate methylesterase CheB [K03412; EC 3.1.1.61, 3.5.1.44]
ABLL_0764: chemotaxis signal transduction protein CheV [K03415]
ABLL_1522: chemotaxis protein CheD [K03411; EC 3.5.1.44]
ABLL_1521: chemotaxis protein methyltransferase [K00575; EC 2.1.1.80]
ABLL_2394: flagellar motor switch protein G [K02410]
ABLL_0336: flagellar motor switch protein FliM [K02416]
ABLL_2385: flagellar motor switch protein FliY [K02417]
ABLL_2392: flagellar motor switch protein FliN [K02417]
ABLL_1338: flagellar motor protein MotA [K02556]
ABLL_2384: putative motility protein [K02556]
ABLL_1339: flagellar motor protein MotB [K02557]
ABLL_2383: putative motility protein [K02557]

This pathway is Bacterial chemotaxis - Arcobacter sp. L.
KEGG pathway arc02030
Class: Cellular Processes > Cell motility

Chemotaxis is the process by which cells sense chemical gradients in their environment and then move towards more favorable conditions. In chemotaxis, events at the receptors control autophosphorylation of the CheA histidine kinase, and the phosphohistidine is the substrate for the response regulator CheY, which catalyzes the transfer of the phosphoryl group to a conserved aspartate. The resulting CheY-P can interact with the switch mechanism in the motor. This interaction causes a change in behavior, such as in direction or speed of rotation of flagella.
